# DNA damage response > nonhomologous end-joining (NHEJ) repair > Ku70-Ku80 helicase complex > component KU80

Organism: Marchantia polymorpha
Source: MapMan bin assignment (MapMan store resource 538)

Genes assigned to this bin (1):
- mapoly0129s0012

Identifier: 14.4.1.2
Parent bin: DNA damage response > nonhomologous end-joining (NHEJ) repair > Ku70-Ku80 helicase complex
